Organism: Canis familiaris

Inferred computationally, by protein orthology, from the curated human pathway; names of forms and residue numbers follow that pathway's proteins.

Steps in order:

Step 1: ERBB3 binds neuregulins
Reaction: ERBB3-1 [plasma membrane] + NRG1/2 [extracellular region] => NRG1/2:ERBB3 [plasma membrane]
Where:
  NRG1/2 = any of NRG2, NRG1
  NRG1/2:ERBB3 = complex of ERBB3-1, NRG1/2
References, PMID: 7929212
Leads to: step 2
Leads on, in another pathway, to: ERBB4 forms heterodimers with ERBB3

Step 2: ERBB2 forms heterodimers with ligand-activated ERBB receptors: EGFR, ERBB3 and ERBB4
Reaction: Ligand-Activated EGFR/ERBB3/ERBB4 [plasma membrane] + 4 ERBB2:ERBIN:HSP90:CDC37 [plasma membrane] => 4 CDC37 [cytosol] + ERBB2 heterodimers [plasma membrane] + 4 HSP90 [cytosol] + 4 ERBIN [plasma membrane]
Negative regulators: ERBB2:pertuzumab:ERBIN:HSP90:CDC37 [plasma membrane]
Where:
  Ligand-Activated EGFR/ERBB3/ERBB4 = any of EGF:EGFR, NRG1/2:ERBB3, NRGs/EGF-like ligands:ERBB4jmAcyt1, NRGs/EGF-like ligands:ERBB4jmAcyt2
  EGF:EGFR = complex of EGFR, EGF(971-1023)
  NRGs/EGF-like ligands:ERBB4jmAcyt1 = complex of NRGs/EGF-like ligands, ERBB4(26-1308)
  NRGs/EGF-like ligands = any of EGF-like growth factors, NRG1/2/3/4
  EGF-like growth factors = any of BTC(32-111), EREG(63-108), HBEGF(63-148)
  NRG1/2/3/4 = any of NRG1, NRG2, NRG3
  NRGs/EGF-like ligands:ERBB4jmAcyt2 = complex of NRGs/EGF-like ligands, ERBB4(26-1292)
  ERBB2:ERBIN:HSP90:CDC37 = complex of CDC37, HSP90, ERBB2, ERBIN
  CDC37 (as a complex) = complex of 2 CDC37
  HSP90 = complex of 2 HSP90AA1
  ERBB2 heterodimers = any of EGF:EGFR:ERBB2, NRG1/2:ERBB3:ERBB2, NRGs/EGFLs:ERBB4:ERBB2
  EGF:EGFR:ERBB2 = complex of EGF:EGFR, ERBB2
  NRG1/2:ERBB3:ERBB2 = complex of NRG1/2:ERBB3, ERBB2
  NRGs/EGFLs:ERBB4:ERBB2 = any of ERBB2:ERBB4cyt1 heterodimers, ERBB2:ERBB4cyt2 heterodimer
  ERBB2:ERBB4cyt1 heterodimers = complex of NRGs/EGF-like ligands:ERBB4jmAcyt1, ERBB2
  ERBB2:ERBB4cyt2 heterodimer = complex of ERBB2, NRGs/EGF-like ligands:ERBB4jmAcyt2
  ERBB2:pertuzumab:ERBIN:HSP90:CDC37 = complex of CDC37, HSP90, ERBB2:pertuzumab, ERBIN
  ERBB2:pertuzumab = complex of pertuzumab (5046), ERBB2
References, PMID: 8665853, 15643424, 16978839, 10878805, 8617201, 11071886, 1973074, 15568014
Follows, from another pathway: EGFR binds EGF ligand; ERBB4 binds NRGs or EGF-like ligands
Leads to: step 5, step 3

Step 3: SRC family kinases phosphorylate ERBB2
Reaction: ERBB2 heterodimers [plasma membrane] + ATP [cytosol] => p-Y877-ERBB2 heterodimers [plasma membrane] + ADP [cytosol]
Catalyst: p-Y419/420/426-N-myristoyl-SRC/FYN/YES1 [plasma membrane], protein tyrosine kinase activity (EC 2.7.10.2)
Where:
  p-Y877-ERBB2 heterodimers = any of EGF:EGFR:p-Y877-ERBB2, NRG1/2:ERBB3:p-Y877-ERBB2, NRGs/EGFLs:ERBB4:p-Y877-ERBB2
  EGF:EGFR:p-Y877-ERBB2 = complex of EGF:EGFR, phospho-ERBB2 {O4'-phospho-L-tyrosine at 877}
  NRG1/2:ERBB3:p-Y877-ERBB2 = complex of NRG1/2:ERBB3, phospho-ERBB2 {O4'-phospho-L-tyrosine at 877}
  NRGs/EGFLs:ERBB4:p-Y877-ERBB2 = any of p-Y877-ERBB2:ERBB4cyt1 heterodimers, p-Y877-ERBB2:ERBB4cyt2 heterodimer
  p-Y877-ERBB2:ERBB4cyt1 heterodimers = complex of NRGs/EGF-like ligands:ERBB4jmAcyt1, phospho-ERBB2 {O4'-phospho-L-tyrosine at 877}
  p-Y877-ERBB2:ERBB4cyt2 heterodimer = complex of phospho-ERBB2 {O4'-phospho-L-tyrosine at 877}, NRGs/EGF-like ligands:ERBB4jmAcyt2
  p-Y419/420/426-N-myristoyl-SRC/FYN/YES1 = any of phospho-SRC {N-myristoylglycine at 2, O4'-phospho-L-tyrosine at 419}, phospho-FYN {N-myristoylglycine at 2, O4'-phospho-L-tyrosine at 420}, phospho-YES1
  phospho-YES1: with O4'-phospho-L-tyrosine at 426, N-myristoylglycine at 2
References, PMID: 17030621
Leads to: step 4

Step 4: Trans-autophosphorylation of p-Y877-ERBB2 heterodimers
Reaction: p-Y877-ERBB2 heterodimers [plasma membrane] + 43 ATP [cytosol] => Autophosphorylated p-Y877-ERBB2 heterodimers [plasma membrane] + 43 ADP [cytosol]
Catalyst: p-Y877-ERBB2 heterodimers [plasma membrane], protein tyrosine kinase activity (EC 2.7.10.2)
Where:
  Autophosphorylated p-Y877-ERBB2 heterodimers = any of EGF:p-6Y-EGFR:p-7Y,Y1112-ERBB2, NRG1/2:p-10Y-ERBB3:p-Y,877-ERBB2, NRGs/EGFLs:p-ERBB4:p-7Y-ERBB2
  EGF:p-6Y-EGFR:p-7Y,Y1112-ERBB2 = complex of EGF:p-6Y-EGFR, phospho-ERBB2 {O4'-phospho-L-tyrosine at 1023, O4'-phospho-L-tyrosine at 1112, O4'-phospho-L-tyrosine at 1139, O4'-phospho-L-tyrosine at 1196, O4'-phospho-L-tyrosine at 1221, O4'-phospho-L-tyrosine at 1222, O4'-phospho-L-tyrosine at 1248, O4'-phospho-L-tyrosine at 877}
  EGF:p-6Y-EGFR = complex of EGF(971-1023), p-6Y-EGFR
  p-6Y-EGFR: with O4'-phospho-L-tyrosine at 1016, O4'-phospho-L-tyrosine at 1069, O4'-phospho-L-tyrosine at 1092, O4'-phospho-L-tyrosine at 1110, O4'-phospho-L-tyrosine at 1172, O4'-phospho-L-tyrosine at 1197
  NRG1/2:p-10Y-ERBB3:p-Y,877-ERBB2 = complex of NRG1/2:p-10Y-ERBB3, phospho-ERBB2 {O4'-phospho-L-tyrosine, O4'-phospho-L-tyrosine at 877}
  NRG1/2:p-10Y-ERBB3 = complex of p-10Y-ERBB3-1, NRG1/2
  p-10Y-ERBB3-1: with O4'-phospho-L-tyrosine at 1328, O4'-phospho-L-tyrosine at 1054, O4'-phospho-L-tyrosine at 1197, O4'-phospho-L-tyrosine at 1199, O4'-phospho-L-tyrosine at 1222, O4'-phospho-L-tyrosine at 1224, O4'-phospho-L-tyrosine at 1260, O4'-phospho-L-tyrosine at 1262, O4'-phospho-L-tyrosine at 1276, O4'-phospho-L-tyrosine at 1289
  NRGs/EGFLs:p-ERBB4:p-7Y-ERBB2 = any of NRGs/EGFLs:p-ERBB4cyt1:p-7Y-ERBB2, NRGs/EGFLs:p-ERBB4cyt2:p-7Y-ERBB2
  NRGs/EGFLs:p-ERBB4cyt1:p-7Y-ERBB2 = complex of NRGs/EGF-like ligands:p-ERBB4cyt1, p-7Y-ERBB2
  NRGs/EGF-like ligands:p-ERBB4cyt1 = complex of NRGs/EGF-like ligands, phospho-ERBB4(26-1308) {O4'-phospho-L-tyrosine at 1056, O4'-phospho-L-tyrosine at 1188, O4'-phospho-L-tyrosine at 1242}
  p-7Y-ERBB2: with O4'-phospho-L-tyrosine at 1023, O4'-phospho-L-tyrosine at 1139, O4'-phospho-L-tyrosine at 1196, O4'-phospho-L-tyrosine at 1221, O4'-phospho-L-tyrosine at 1222, O4'-phospho-L-tyrosine at 1248, O4'-phospho-L-tyrosine at 877
  NRGs/EGFLs:p-ERBB4cyt2:p-7Y-ERBB2 = complex of NRGs/EGF-like ligands:p-ERBB4cyt2, p-7Y-ERBB2
  NRGs/EGF-like ligands:p-ERBB4cyt2 = complex of NRGs/EGF-like ligands, phospho-ERBB4(26-1292) {O4'-phospho-L-tyrosine at 1172, O4'-phospho-L-tyrosine at 1226}
References, PMID: 17030621
Leads on, in another pathway, to: Binding of PI3K to ERBB2:p-ERBB3 heterodimer; MATK (CSK homologous kinase) binds phosphorylated ERBB2; Binding of GRB2:GAB1 to p-ERBB2:p-EGFR; PTPN12 dephosphorylates ERBB2 on tyrosine Y1248; GRB7 binds phosphorylated heterodimer of ERBB2 and ERBB3; GRB2:SOS1 complex binds phosphorylated ERBB4:ERBB2 heterodimers; Binding of PI3K to p-ERBB2:p-ERBB4 CYT-1 heterodimers

Step 5: Trans-autophosphorylation of ERBB2 heterodimers
Reaction: ERBB2 heterodimers [plasma membrane] + 43 ATP [cytosol] => p-6Y-ERBB2 heterodimers [plasma membrane] + 43 ADP [cytosol]
Catalyst: ERBB2 heterodimers [plasma membrane], protein tyrosine kinase activity (EC 2.7.10.2)
Negative regulators: ERBB2:TKIs:ERBIN:HSP90:CDC37 [plasma membrane] | ERBB2:trastuzumab:ERBIN:HSP90:CDC37 [plasma membrane]
Where:
  p-6Y-ERBB2 heterodimers = any of EGF:p-6Y-EGFR:p-6Y,Y1112-ERBB2, NRG1/2:p-10Y-ERBB3:p-Y-ERBB2, NRGs/EGFLs:p-ERBB4:p-6Y-ERBB2
  EGF:p-6Y-EGFR:p-6Y,Y1112-ERBB2 = complex of EGF:p-6Y-EGFR, phospho-ERBB2 {O4'-phospho-L-tyrosine at 1023, O4'-phospho-L-tyrosine at 1112, O4'-phospho-L-tyrosine at 1139, O4'-phospho-L-tyrosine at 1196, O4'-phospho-L-tyrosine at 1221, O4'-phospho-L-tyrosine at 1222, O4'-phospho-L-tyrosine at 1248}
  NRG1/2:p-10Y-ERBB3:p-Y-ERBB2 = complex of NRG1/2:p-10Y-ERBB3, p-Y-ERBB2
  p-Y-ERBB2: with O4'-phospho-L-tyrosine
  NRGs/EGFLs:p-ERBB4:p-6Y-ERBB2 = any of NRGs/EGFLs:p-ERBB4cyt2:p-6Y-ERBB2, NRGs/EGFLs:p-ERBB4cyt1:p-6Y-ERBB2
  NRGs/EGFLs:p-ERBB4cyt2:p-6Y-ERBB2 = complex of NRGs/EGF-like ligands:p-ERBB4cyt2, p-6Y-ERBB2
  p-6Y-ERBB2: with O4'-phospho-L-tyrosine at 1023, O4'-phospho-L-tyrosine at 1139, O4'-phospho-L-tyrosine at 1196, O4'-phospho-L-tyrosine at 1221, O4'-phospho-L-tyrosine at 1222, O4'-phospho-L-tyrosine at 1248
  NRGs/EGFLs:p-ERBB4cyt1:p-6Y-ERBB2 = complex of NRGs/EGF-like ligands:p-ERBB4cyt1, p-6Y-ERBB2
  ERBB2:TKIs:ERBIN:HSP90:CDC37 = complex of CDC37, HSP90, ERBIN, ERBB2:TKIs
  ERBB2:TKIs = complex of ERBB2, TKIs (ERBB2)
  TKIs (ERBB2) = any of AEE788, AZ5104, Afatinib, CP-724714, CI-1033, Tykerb, HKI-272, Sapitinib, XL647
  AEE788 = AEE788 [Guide to Pharmacology:7643]
  AZ5104 = AZ5104 [Guide to Pharmacology:11580]
  Afatinib = afatinib [Guide to Pharmacology:5667]
  CP-724714 = CP-724714 [Guide to Pharmacology:7883]
  CI-1033 = canertinib [Guide to Pharmacology:5675]
  Tykerb = lapatinib [Guide to Pharmacology:5692]
  HKI-272 = neratinib [Guide to Pharmacology:5686]
  Sapitinib = sapitinib [Guide to Pharmacology:7717]
  XL647 = tesevatinib [Guide to Pharmacology:7944]
  ERBB2:trastuzumab:ERBIN:HSP90:CDC37 = complex of CDC37, HSP90, ERBB2:trastuzumab, ERBIN
  ERBB2:trastuzumab = complex of D5v8 (5082), ERBB2
References, PMID: 8665853, 8026468, 1706616, 12651161, 2022652, 16978839, 8617750, 18721752, 7556068, 2543678, 7478576, 1688559
Leads on, in another pathway, to: Binding of PI3K to ERBB2:p-ERBB3 heterodimer; MATK (CSK homologous kinase) binds phosphorylated ERBB2; Binding of GRB2:GAB1 to p-ERBB2:p-EGFR; PTPN12 dephosphorylates ERBB2 on tyrosine Y1248; GRB7 binds phosphorylated heterodimer of ERBB2 and ERBB3; GRB2:SOS1 complex binds phosphorylated ERBB4:ERBB2 heterodimers; Binding of PI3K to p-ERBB2:p-ERBB4 CYT-1 heterodimers

Members (sub-pathways included) (41): 5046, 5082, A0A8I3NUE4, A0A8I3PFZ3, A0A8I3PVV6, BTC, CDC37, DIAPH1, EGF, EGFR, ERBB2, ERBB3, ERBB4, ERBIN, EREG, FYN, GAB1, GRB2, GRB7, HBEGF, HRAS, HSP90AA1, KRAS, MATK, NRAS, NRG1, NRG2, NRG3, PIK3CA, PIK3R1, PRKCA, PRKCD, PRKCE, PTPN12, RPS27A, SHC1, SOS1, SRC, STUB1, UBA52, YES1

These steps make up the pathway: Signaling by ERBB2
Reactome R-CFA-1227986; GO: ERBB2 signaling pathway (GO:0038128)

Parent pathway: Signaling by Receptor Tyrosine Kinases
Sub-pathways:
- GRB2 events in ERBB2 signaling
- Downregulation of ERBB2 signaling
- GRB7 events in ERBB2 signaling
- Drug-mediated inhibition of ERBB2 signaling
- SHC1 events in ERBB2 signaling
- PI3K events in ERBB2 signaling
- ERBB2 Regulates Cell Motility